Organism: Sorghum bicolor
Source: MapMan bin assignment (PLAZA 5.0)

Genes assigned to this bin (1):
- LOC8067388 (probable prefoldin subunit 5)

MapMan bin: Cytoskeleton organisation > actin and tubulin folding > Prefoldin co-chaperone complex > component PFD5
Identifier: 20.3.2.5
Parent bin: Cytoskeleton organisation > actin and tubulin folding > Prefoldin co-chaperone complex
